Histidine metabolism in Polaribacter atrinae KACC 17473
Subsystem of EMBL GEMs Polaribacter atrinae KACC 17473, a genome-scale metabolic model of Polaribacter atrinae KACC 17473. It holds 15 reactions and 14 genes.
The model file names no subsystems; reactions are grouped by the subsystem or pathway that their identifiers have in BiGG, VMH, KEGG or MetaCyc, so a group may be only a fragment of its pathway.

reaction | equation | compartment | EC | gene rule | PMID
Allantoate amidinohydrolase  reversible | Allantoate + H2O ⇌ (-)-Ureidoglycolate + Urea | cytosol | 3.5.3.4 | - | -
Phosphoribosylpyrophosphate synthetase | ATP + Alpha-D-Ribose 5-phosphate ⇌ AMP + H+ + 5-Phospho-alpha-D-ribose 1-diphosphate | cytosol | 2.7.6.1 | WP_068449097.1 | -
ATP phosphoribosyltransferase | ATP + 5-Phospho-alpha-D-ribose 1-diphosphate → Diphosphate + 1-(5-Phosphoribosyl)-ATP | cytosol | 2.4.2.17 | WP_068452339.1 | -
Phosphoribosyl-ATP pyrophosphatase | H2O + 1-(5-Phosphoribosyl)-ATP → H+ + Diphosphate + 1-(5-Phosphoribosyl)-AMP | cytosol | 3.6.1.31 | WP_068452342.1 or WP_068452358.1 | -
Phosphoribosyl-AMP cyclohydrolase | H2O + 1-(5-Phosphoribosyl)-AMP → 1-(5-Phosphoribosyl)-5-[(5-phosphoribosylamino)methylideneamino]imidazole-4-carboxamide | cytosol | 3.5.4.19 | WP_068452342.1 or WP_068452358.1 | -
1-(5-phosphoribosyl)-5-[(5-phosphoribosylamino)methylideneamino)imidazole-4-carboxamide isomerase | 1-(5-Phosphoribosyl)-5-[(5-phosphoribosylamino)methylideneamino]imidazole-4-carboxamide ⇌ 5-[(5-phospho-1-deoxyribulos-1-ylamino)methylideneamino]-1-(5-phosphoribosyl)imidazole-4-carboxamide | cytosol | 5.3.1.16 | WP_068452353.1 | -
Imidazole-glycerol-3-phosphate synthase | L-Glutamine + 5-[(5-phospho-1-deoxyribulos-1-ylamino)methylideneamino]-1-(5-phosphoribosyl)imidazole-4-carboxamide → 5-Amino-1-(5-Phospho-D-ribosyl)imidazole-4-carboxamide + D-erythro-1-(Imidazol-4-yl)glycerol 3-phosphate + L-Glutamate + H+ | cytosol | 4.1.3.- | WP_068449924.1 or WP_068452356.1 | -
Imidazoleglycerol-phosphate dehydratase | D-erythro-1-(Imidazol-4-yl)glycerol 3-phosphate → H2O + 3-(Imidazol-4-yl)-2-oxopropyl phosphate | cytosol | 4.2.1.19 | WP_068452348.1 | -
Histidinol-phosphate transaminase | L-Glutamate + 3-(Imidazol-4-yl)-2-oxopropyl phosphate → 2-Oxoglutarate + L-Histidinol phosphate | cytosol | 2.6.1.9 | WP_068452345.1 | -
Histidinol-phosphatase | H2O + L-Histidinol phosphate → L-Histidinol + Phosphate | cytosol | 3.1.3.15 | WP_068452348.1 | -
Histidinol dehydrogenase | H2O + L-Histidinol + 2 Nicotinamide adenine dinucleotide → 3 H+ + L-Histidine + 2 Nicotinamide adenine dinucleotide - reduced | cytosol | 1.1.1.23 | WP_068452342.1 | -
Histidase r | L-Histidine → Ammonium + Urocanate | cytosol | 4.3.1.3 | WP_068448580.1 | -
Urocanase | H2O + Urocanate → 4-Imidazolone-5-propanoate | cytosol | 4.2.1.49 | WP_068448581.1 | -
Imidazolonepropionase | H2O + 4-Imidazolone-5-propanoate → H+ + N-Formimidoyl-L-glutamate | cytosol | 3.5.2.7 | WP_068448582.1 | -
Formimidoylglutamase | H+ + H2O + N-Formimidoyl-L-glutamate → L-Glutamate + Formamide | cytosol | 3.5.3.8 | WP_068448583.1 or WP_068449420.1 | -